# Solute transport > carrier-mediated transport > CDF superfamily > CaCA family > magnesium cation:proton antiporter (MHX)

Organism: Actinidia chinensis
Source: MapMan bin assignment (PLAZA 5.0)

Genes assigned to this bin (3):
- Actinidia21044
- Actinidia24820
- Actinidia26720

Identifier: 24.2.9.1.3
Parent bin: Solute transport > carrier-mediated transport > CDF superfamily > CaCA family
